Alanine, aspartate and glutamate metabolism - Salimicrobium sp. PL1-032A
KEGG pathway sapl00250
Organism: Salimicrobium sp. PL1-032A (Prokaryotes > Bacteria > Bacilli > Salimicrobium)
Derived from the reference map by orthology, which does not show that the pathway is active here.
Only part of this genome's gene assignments is listed here.
Class: Metabolism > Amino acid metabolism

Reactions:
L-Glutamate => L-Glutamine. ATP + L-Glutamate + Ammonia <=> ADP + Orthophosphate + L-Glutamine (R00253, EC 6.3.1.2). Catalysed by glutamine synthetase: glnA (U0355_07430).
L-Glutamine => Ammonia + L-Glutamate. L-Glutamine + H2O <=> L-Glutamate + Ammonia (R00256, EC 3.5.1.2). Catalysed by glutaminase: glsA (U0355_13630); phosphoribosylformylglycinamidine synthase subunit PurQ / glutaminase: purQ (U0355_12490).
L-Glutamine => D-Glucosamine 6-phosphate. L-Glutamine + D-Fructose 6-phosphate <=> L-Glutamate + D-Glucosamine 6-phosphate (R00768, EC 2.6.1.16). Catalysed by glutamine---fructose-6-phosphate transaminase (isomerizing): glmS (U0355_13890).
(S)-1-Pyrroline-5-carboxylate <=> L-Glutamate. (S)-1-Pyrroline-5-carboxylate + NAD+ + 2 H2O <=> L-Glutamate + NADH + H+ (R00707, EC 1.2.1.88). Catalysed by 1-pyrroline-5-carboxylate dehydrogenase: pruA (U0355_12210).
(S)-1-Pyrroline-5-carboxylate <=> L-Glutamate. (S)-1-Pyrroline-5-carboxylate + NADP+ + 2 H2O <=> L-Glutamate + NADPH + H+ (R00708, EC 1.2.1.88). Catalysed by 1-pyrroline-5-carboxylate dehydrogenase: pruA.
Pyruvate => L-Alanine. L-Alanine + NAD+ + H2O <=> Pyruvate + Ammonia + NADH + H+ (R00396, EC 1.4.1.1). Catalysed by alanine dehydrogenase: ald (U0355_01950).
L-Aspartate <=> L-Asparagine. ATP + L-Aspartate + L-Glutamine + H2O <=> AMP + Diphosphate + L-Asparagine + L-Glutamate (R00578, EC 6.3.5.4). Catalysed by asparagine synthase (glutamine-hydrolysing): asnB (U0355_03655).
